Organism: Terrimesophilobacter mesophilus. Proteins placed by automatic annotation (unreviewed entries).

Sub-pathway: CDP-diacylglycerol from sn-glycerol 3-phosphate
Step 3 of 3: phosphatidate cytidylyltransferase (EC 2.7.7.41). Genes: E3N84_04080 (A0A4R8VCM3)
  a 1,2-diacyl-sn-glycero-3-phosphate + CTP + H(+) = a CDP-1,2-diacyl-sn-glycerol + diphosphate [RHEA:16229]

Pathway: CDP-diacylglycerol biosynthesis (phospholipid metabolism) in Terrimesophilobacter mesophilus.
